A KEGG organism pathway
Organism: Maribacter sp. HTCC2170 (Prokaryotes > Bacteria > Bacteroidota > Maribacter)
Derived from the reference map by orthology, which does not show that the pathway is active here.

Reactions
* 3-Hydroxy-3-(4-methylpent-3-en-1-yl)glutaryl-CoA => 7-Methyl-3-oxo-6-octenoyl-CoA. 3-Hydroxy-3-(4-methylpent-3-en-1-yl)glutaryl-CoA <=> 7-Methyl-3-oxo-6-octenoyl-CoA + Acetate (R08090, EC 4.1.3.4). Catalysed by hydroxymethylglutaryl-CoA lyase: FB2170_00980.
* 7-Methyl-3-oxo-6-octenoyl-CoA => 5-Methylhex-4-enoyl-CoA. 7-Methyl-3-oxo-6-octenoyl-CoA + CoA <=> 5-Methylhex-4-enoyl-CoA + Acetyl-CoA (R08091, EC 2.3.1.16). Catalysed by acetyl-CoA acyltransferase: FB2170_13968.
* 5-Methyl-3-oxo-4-hexenoyl-CoA => 3-Methylcrotonyl-CoA. 5-Methyl-3-oxo-4-hexenoyl-CoA + CoA <=> 3-Methylcrotonyl-CoA + Acetyl-CoA (R08095, EC 2.3.1.16). Catalysed by acetyl-CoA acyltransferase: FB2170_13968.

Name of this pathway: Pinene, camphor and geraniol degradation - Maribacter sp. HTCC2170
KEGG pathway fbc00907
Class: Metabolism > Metabolism of terpenoids and polyketides
